Citric acid cycle in Lachnospiraceae nov ERR1203950
Subsystem of AGORA2 Lachnospiraceae nov ERR1203950, a genome-scale metabolic model of Lachnospiraceae nov ERR1203950, version 2.01. It holds 9 reactions and 9 genes.
Reactions are grouped by the subsystem they have in other AGORA2 strains.

reaction | equation | compartment | EC | gene rule | PMID
OAASr: Oxaloacetate synthase, reversible | Citrate + CoA + H+ <-> Acetyl-CoA + H2O + Oxaloacetate | cytoplasm | 2.3.3.1, 2.3.3.3, 4.1.3.7 | ERR1203950.contigs.RAST.CDS.1607 or ERR1203950.contigs.RAST.CDS.691 or ERR1203950.contigs.RAST.CDS.1900 | -
PPCKr: phosphoenolpyruvate carboxykinase | ATP + Oxaloacetate <-> ADP + CO2 + Phosphoenolpyruvate | cytoplasm | 4.1.1.49 | ERR1203950.contigs.RAST.CDS.163 | -
SUCD4: succinate dehyrdogenase | FADH2 + Ubiquinone-8 <-> FAD + Ubiquinol-8 | cytoplasm | 1.3.99.1 | unknown gene and ERR1203950.contigs.RAST.CDS.275 | -
FRD2: fumarate reductase | Fumarate + Menaquinol 8 -> Menaquinone 8 + Succinate | cytoplasm | 1.3.99.1 | ERR1203950.contigs.RAST.CDS.275 or unknown genes and (ERR1203950.contigs.RAST.CDS.571 or ERR1203950.contigs.RAST.CDS.1069) and unknown genes and ERR1203950.contigs.RAST.CDS.275) | -
SUCD1: succinate dehydrogenase | FAD + Succinate <-> FADH2 + Fumarate | cytoplasm | 1.3.5.2 | (unknown gene and ERR1203950.contigs.RAST.CDS.275 and unknown gene) or ERR1203950.contigs.RAST.CDS.571 or ERR1203950.contigs.RAST.CDS.1069 | -
FRD3: fumarate reductase | 2-Demethylmenaquinol 8 + Fumarate -> 2-Demethylmenaquinone 8 + Succinate | cytoplasm | 1.3.99.1 | ERR1203950.contigs.RAST.CDS.275 or ((ERR1203950.contigs.RAST.CDS.571 or ERR1203950.contigs.RAST.CDS.1069) and unknown genes or (ERR1203950.contigs.RAST.CDS.275 and unknown gene) | -
SUCDi: succinate dehydrogenase (irreversible) | Ubiquinone-8 + Succinate -> Fumarate + Ubiquinol-8 | cytoplasm | 1.3.5.2 | ERR1203950.contigs.RAST.CDS.275 or ((ERR1203950.contigs.RAST.CDS.571 or ERR1203950.contigs.RAST.CDS.1069) and unknown genes or (ERR1203950.contigs.RAST.CDS.275 and unknown gene) | -
FRD7: fumarate reductase | Fumarate + Ubiquinol-8 -> Ubiquinone-8 + Succinate | cytoplasm | 1.3.99.1 | - | -
FUM: Fumarase | Fumarate + H2O <-> L-malate | cytoplasm | 4.2.1.2 | ERR1203950.contigs.RAST.CDS.2077 or ERR1203950.contigs.RAST.CDS.2078 | -

Genes: ERR1203950.contigs.RAST.CDS.275, ERR1203950.contigs.RAST.CDS.571, ERR1203950.contigs.RAST.CDS.1069, ERR1203950.contigs.RAST.CDS.2077, ERR1203950.contigs.RAST.CDS.2078, ERR1203950.contigs.RAST.CDS.1607, ERR1203950.contigs.RAST.CDS.691, ERR1203950.contigs.RAST.CDS.1900, ERR1203950.contigs.RAST.CDS.163